Organism: Thioalkalivibrio nitratireducens DSM 14787. Proteins placed by automatic annotation (unreviewed entries).

Sub-pathway: (R)-pantoate from 3-methyl-2-oxobutanoate
Step 1 of 2: 3-methyl-2-oxobutanoate hydroxymethyltransferase (EC 2.1.2.11). Genes: panB [H] (TVNIR_2813, L0E1F4)
  (6R)-5,10-methylene-5,6,7,8-tetrahydrofolate + 3-methyl-2-oxobutanoate + H2O = 2-dehydropantoate + (6S)-5,6,7,8-tetrahydrofolate [RHEA:11824]

Sub-pathway: beta-alanine from L-aspartate
Step 1 of 1: aspartate 1-decarboxylase (EC 4.1.1.11). Genes: panD [H] (TVNIR_2811, L0DXY6)
  L-aspartate + H(+) = beta-alanine + CO2 [RHEA:19497]

Sub-pathway: (R)-pantothenate from (R)-pantoate and beta-alanine
Step 1 of 1: pantoate--beta-alanine ligase (AMP-forming) (EC 6.3.2.1). Genes: panC [H] (TVNIR_2812, L0DZS1)
  (R)-pantoate + beta-alanine + ATP = (R)-pantothenate + AMP + diphosphate + H(+) [RHEA:10912]

Pathway: (R)-pantothenate biosynthesis (cofactor biosynthesis) in Thioalkalivibrio nitratireducens DSM 14787.
